Organism: Schrenkiella parvula
Source: MapMan bin assignment (PLAZA 5.0)

Genes assigned to this bin (1):
- Sp2g15800

MapMan bin: DNA damage response > interstrand crosslink (ICL) repair > repair factor (SNM)
Identifier: 14.8.1
Parent bin: DNA damage response > interstrand crosslink (ICL) repair
